Organism: Sphingomicrobium lutaoense. Proteins placed by automatic annotation (unreviewed entries).

Member: glucose-6-phosphate isomerase (EC 5.3.1.9). Genes: pgi (FHS50_001050, A0A839Z1V3)
  alpha-D-glucose 6-phosphate = beta-D-fructose 6-phosphate [RHEA:11816]
Member: triose-phosphate isomerase (EC 5.3.1.1). Genes: tpiA (FHS50_000876, A0A839Z276)
  D-glyceraldehyde 3-phosphate = dihydroxyacetone phosphate [RHEA:18585]
Member: phosphoenolpyruvate carboxykinase (ATP) (EC 4.1.1.49). Genes: pckA (FHS50_000854, A0A839YUA1)
  oxaloacetate + ATP = phosphoenolpyruvate + ADP + CO2 [RHEA:18617]

Pathway: gluconeogenesis (carbohydrate biosynthesis) in Sphingomicrobium lutaoense.
